FMN biosynthesis in Rhodamnia argentea

Class: Cofactor biosynthesis. Proteins placed by automatic annotation (unreviewed entries).

Other members. Genes: LOC115727920 (A0A8B8MVG6)
